Mycoplasma mycoides subsp. capri My-I
=====================================

Carbohydrate-active enzymes of this genome, by CAZy family (locus or protein name [GenBank protein]).
Taxonomy ID: 40477
Lineage: cellular organisms; Bacteria; Bacillati; Mycoplasmatota; Mollicutes; Mycoplasmatales; Mycoplasmataceae; Mycoplasma; Mycoplasma mycoides group; Mycoplasma mycoides
Glycoside Hydrolases (GH) in 9 proteins; GlycosylTransferases (GT) in 4 proteins; Carbohydrate-Binding Modules (CBM) in 2 proteins

GH1 (1): I7632_04190 [QVJ96184.1]
GH13 (2): I7632_03815 [QVJ96123.1]; I7632_00955 [QVJ96499.1]
GH31 (1): I7632_00750 [QVJ96464.1]
GH38 (1): I7632_04205 [QVJ96187.1]
GH65 (1): I7632_00950 [QVJ96498.1]
GH170 (1): I7632_04185 [QVJ96183.1]
GT2 (3): I7632_04450 [QVJ96233.1]; I7632_00540 [QVJ96424.1]; I7632_00535 [QVJ96423.1]
GTnc (1): I7632_03935 [QVJ96143.1]
CBM34+GH13 (2): I7632_00915 [QVJ96491.1]; I7632_00910 [QVJ96490.1]